Glycosaminoglycan biosynthesis - keratan sulfate - Chelonoidis abingdonii (Abingdon island giant tortoise)
KEGG pathway cabi00533
Organism: Chelonoidis abingdonii (Abingdon island giant tortoise) (Eukaryotes > Animals > Reptiles > Testudines)
Derived from the reference map by orthology, which does not show that the pathway is active here.
Class: Metabolism > Glycan biosynthesis and metabolism

Keratan sulfate (KS) is a glycosaminoglycan with the basic disaccharide unit of N-acetyllactosamine, Gal(b1-4)GlcNAc(b1-3), with sulfate esters at C-6 of GlcNAc and Gal residues. There are two types of KS distinguished by the protein linkage: type I for N-linked via the N-glycan core structure and type II for O-linked via the O-glycan core 2 structure.

## Genes
  B3GNT2 (116815172): N-acetyllactosaminide beta-1,3-N-acetylglucosaminyltransferase 2 [K00741; EC 2.4.1.149]
  B4GALT3 (116816139): beta-1,4-galactosyltransferase 3 isoform X1 [K07968; EC 2.4.1.90, 2.4.1.38, 2.4.1.-]
  B4GALT2 (116816411): beta-1,4-galactosyltransferase 2 [K07967; EC 2.4.1.22, 2.4.1.90, 2.4.1.38, 2.4.1.-]
  ST3GAL1 (116820761): CMP-N-acetylneuraminate-beta-galactosamide- alpha-2,3-sialyltransferase 1 [K00780; EC 2.4.3.2, 2.4.3.4]
  CHST1 (116821724): carbohydrate sulfotransferase 1 [K01022; EC 2.8.2.21]
  FUT8 (116822296): alpha-(1,6)-fucosyltransferase isoform X1 [K00717; EC 2.4.1.68]
  B3GNT7 (116823045): UDP-GlcNAc:betaGal beta-1,3-N-acetylglucosaminyltransferase 7 [K09664; EC 2.4.1.-]
  116825980: beta-1,4-galactosyltransferase 3-like [K07968; EC 2.4.1.90, 2.4.1.38, 2.4.1.-]
  B4GALT4 (116825981): beta-1,4-galactosyltransferase 4 isoform X1 [K07969; EC 2.4.1.90, 2.4.1.275, 2.4.1.-]
  ST3GAL3 (116828002): CMP-N-acetylneuraminate-beta-1,4-galactoside alpha-2,3-sialyltransferase isoform X1 [K00781; EC 2.4.3.6]
  B4GALT1 (116829702): beta-1,4-galactosyltransferase 1 [K07966; EC 2.4.1.22, 2.4.1.90, 2.4.1.38, 2.4.1.-]
  116833689: beta-1,4-galactosyltransferase 3-like isoform X1 [K07968; EC 2.4.1.90, 2.4.1.38, 2.4.1.-]
  ST3GAL2 (116833718): CMP-N-acetylneuraminate-beta-galactosamide- alpha-2,3-sialyltransferase 2 [K03368; EC 2.4.3.2, 2.4.3.4]
  116834358: carbohydrate 6-sulfotransferase 6 [K09671; EC 2.8.2.-]
  CHST4 (116834360): carbohydrate 6-sulfotransferase 4 [K04746; EC 2.8.2.-]
  116836810: carbohydrate 6-sulfotransferase 6 [K09671; EC 2.8.2.-]
  CHST2 (116837336): carbohydrate sulfotransferase 2 [K04745; EC 2.8.2.-]
  116838833: N-acetyllactosaminide beta-1,3-N-acetylglucosaminyltransferase 2-like [K00741; EC 2.4.1.149]

## Related pathways
  N-Glycan biosynthesis; Mucin type O-glycan biosynthesis
